Coenzyme A biosynthesis in Bergeriella denitrificans

Class: Cofactor biosynthesis. Proteins placed by automatic annotation (unreviewed entries).

Sub-pathway: CoA from (R)-pantothenate
Step 1 of 5: pantothenate kinase (EC 2.7.1.33); biotin--[biotin carboxyl-carrier protein] ligase (EC 6.3.4.15). Genes: birA (NCTC10295_00267, A0A378UDZ9)
  (R)-pantothenate + ATP = (R)-4'-phosphopantothenate + ADP + H(+) [RHEA:16373]
  biotin + L-lysyl-[protein] + ATP = N(6)-biotinyl-L-lysyl-[protein] + AMP + diphosphate + H(+) [RHEA:11756]
Step 3 of 5: phosphopantothenoylcysteine decarboxylase (EC 4.1.1.36); phosphopantothenate--cysteine ligase (CTP) (EC 6.3.2.5). Genes: coaBC (NCTC10295_00374, A0A378UDY6)
  N-[(R)-4-phosphopantothenoyl]-L-cysteine + H(+) = (R)-4'-phosphopantetheine + CO2 [RHEA:16793]
  (R)-4'-phosphopantothenate + L-cysteine + CTP = N-[(R)-4-phosphopantothenoyl]-L-cysteine + CMP + diphosphate + H(+) [RHEA:19397]
Step 4 of 5: pantetheine-phosphate adenylyltransferase (EC 2.7.7.3). Genes: coaD (NCTC10295_01691, A0A378UK85)
  (R)-4'-phosphopantetheine + ATP + H(+) = 3'-dephospho-CoA + diphosphate [RHEA:19801]
Step 5 of 5: dephospho-CoA kinase (EC 2.7.1.24). Genes: coaE (NCTC10295_00076, A0A378UF25)
  3'-dephospho-CoA + ATP = ADP + CoA + H(+) [RHEA:18245]
